D-ribose degradation in Marchantia polymorpha

Class: Carbohydrate metabolism. Proteins placed by automatic annotation (unreviewed entries).

Sub-pathway: D-ribose 5-phosphate from beta-D-ribopyranose
Step 2 of 2: ribokinase (EC 2.7.1.15). Genes: MARPO_0014s0091 (A0A2R6XHH2)
  D-ribose + ATP = D-ribose 5-phosphate + ADP + H(+) [RHEA:13697]
